Organism: Pseudarthrobacter siccitolerans. Proteins placed by automatic annotation (unreviewed entries).

Member: 7,8-didemethyl-8-hydroxy-5-deazariboflavin synthase (EC 4.3.1.32). Genes: cofG (ARTSIC4J27_4175, A0A024H7N0)
  5-amino-5-(4-hydroxybenzyl)-6-(D-ribitylimino)-5,6-dihydrouracil + S-adenosyl-L-methionine = 7,8-didemethyl-8-hydroxy-5-deazariboflavin + 5'-deoxyadenosine + L-methionine + NH4(+) + H(+) [RHEA:55204]

Pathway: coenzyme F0 biosynthesis (cofactor biosynthesis) in Pseudarthrobacter siccitolerans.
